A KEGG organism pathway
Organism: Acidilobus saccharovorans (Prokaryotes > Archaea > Thermoproteota > Acidilobus)
Genes are placed on KEGG's reference pathway by orthology. The organism may not use every step.
Only part of this genome's gene assignments is listed here.

Genes
- ASAC_0203: translation initiation factor 2 subunit 1 [K03237]
- ASAC_0268: translation initiation factor 2 subunit 2 [K03238]
- ASAC_1097: translation initiation factor 2 subunit 3 [K03242]
- ASAC_0502: translation initiation factor eIF-2B subunit delta [K03680]

Name of this pathway: Integrated stress response (ISR) signaling pathway - Acidilobus saccharovorans
KEGG pathway asc04156
Class: Cellular Processes > Cell growth and death
